Membrane Lipid Metabolism in Lacinutrix jangbogonensis PAMC 27137
Subsystem of EMBL GEMs Lacinutrix jangbogonensis PAMC 27137, a genome-scale metabolic model of Lacinutrix jangbogonensis PAMC 27137. It holds 42 reactions and 20 genes.
The model file names no subsystems; reactions are grouped by the subsystem or pathway that their identifiers have in BiGG, VMH, KEGG or MetaCyc, so a group may be only a fragment of its pathway.

- 3-Oxododecanoyl-CoA + CoA → Acetyl-CoA + Decanoyl-CoA (n-C10:0CoA) in the cytosol. Acetyl-CoA C-acyltransferase (decanoyl-CoA) (r) (EC 2.3.1.9), encoded by WP_034059487.1.
- 2 Acetyl-CoA ⇌ Acetoacetyl-CoA + CoA in the cytosol. Acetyl-CoA C-acetyltransferase (EC 2.3.1.9), encoded by WP_034058627.1 or WP_034059487.1 or WP_034061595.1.
- Acetoacetyl-CoA + H+ + NADH ⇌ (S)-3-Hydroxybutanoyl-CoA + NAD+ in the cytosol. 3-hydroxyacyl-CoA dehydrogenase (acetoacetyl-CoA) (EC 1.1.1.35), encoded by WP_034057888.1.
- (S)-3-Hydroxybutanoyl-CoA ⇌ Crotonoyl-CoA + H2O in the cytosol. 3-hydroxyacyl-CoA dehydratase (3-hydroxybutanoyl-CoA) (EC 4.2.1.55), encoded by WP_034060153.1.
- Butanoyl-CoA + FAD ⇌ Crotonoyl-CoA + FADH2 in the cytosol. Acyl-CoA dehydrogenase (butanoyl-CoA) (EC 1.3.99.3), encoded by WP_034059822.1 or WP_034059967.1.
- Acetyl-CoA + Butanoyl-CoA ⇌ 3-Oxohexanoyl-CoA + CoA in the cytosol. Acetyl-CoA C-acyltransferase (butanoyl-CoA) (r) (EC 2.3.1.9), encoded by WP_034059487.1.
- 3-Oxohexanoyl-CoA + H+ + NADH ⇌ (S)-3-Hydroxyhexanoyl-CoA + NAD+ in the cytosol. 3-hydroxyacyl-CoA dehydrogenase (3-oxohexanoyl-CoA) (EC 1.1.1.35), encoded by WP_034057888.1 or WP_034059485.1.
- (S)-3-Hydroxyhexanoyl-CoA ⇌ H2O + Trans-Hex-2-enoyl-CoA in the cytosol. 3-hydroxyacyl-CoA dehydratase (3-hydroxyhexanoyl-CoA) (EC 4.2.1.74), encoded by WP_034060153.1.
- FAD + Hexanoyl-CoA (n-C6:0CoA) ⇌ FADH2 + Trans-Hex-2-enoyl-CoA in the cytosol. Acyl-CoA dehydrogenase (hexanoyl-CoA) (EC 1.3.99.3), encoded by WP_034059822.1 or WP_034059967.1.
- Acetyl-CoA + Hexanoyl-CoA (n-C6:0CoA) ⇌ 3-Oxooctanoyl-CoA + CoA in the cytosol. Acetyl-CoA C-acyltransferase (hexanoyl-CoA) (r) (EC 2.3.1.9), encoded by WP_034059487.1.
- 3-Oxooctanoyl-CoA + H+ + NADH ⇌ (S)-3-Hydroxyoctanoyl-CoA + NAD+ in the cytosol. 3-hydroxyacyl-CoA dehydrogenase (3-oxooctanoyl-CoA) (EC 1.1.1.35), encoded by WP_034057888.1 or WP_034059485.1.
- (S)-3-Hydroxyoctanoyl-CoA ⇌ H2O + Trans-Oct-2-enoyl-CoA in the cytosol. 3-hydroxyacyl-CoA dehydratase (3-hydroxyoctanoyl-CoA) (EC 4.2.1.74), encoded by WP_034060153.1.
- FAD + Octanoyl-CoA (n-C8:0CoA) ⇌ FADH2 + Trans-Oct-2-enoyl-CoA in the cytosol. Acyl-CoA dehydrogenase (octanoyl-CoA) (EC 1.3.99.3), encoded by WP_034059822.1.
- Acetyl-CoA + Octanoyl-CoA (n-C8:0CoA) ⇌ 3-Oxodecanoyl-CoA + CoA in the cytosol. Acetyl-CoA C-acyltransferase (octanoyl-CoA) (r) (EC 2.3.1.9), encoded by WP_034059487.1.
- 3-Oxodecanoyl-CoA + H+ + NADH ⇌ (S)-3-Hydroxydecanoyl-CoA + NAD+ in the cytosol. 3-hydroxyacyl-CoA dehydrogenase (3-oxodecanoyl-CoA) (EC 1.1.1.35), encoded by WP_034057888.1 or WP_034059485.1.
- (S)-3-Hydroxydecanoyl-CoA ⇌ Trans-Dec-2-enoyl-CoA + H2O in the cytosol. 3-hydroxyacyl-CoA dehydratase (3-hydroxydecanoyl-CoA) (EC 4.2.1.74), encoded by WP_034060153.1.
- Decanoyl-CoA (n-C10:0CoA) + FAD ⇌ Trans-Dec-2-enoyl-CoA + FADH2 in the cytosol. Acyl-CoA dehydrogenase (decanoyl-CoA) (EC 1.3.99.3), encoded by WP_034059822.1.
- Acetyl-CoA + Dodecanoyl-CoA (n-C12:0CoA) ⇌ 3-Oxotetradecanoyl-CoA + CoA in the cytosol. Acetyl-CoA C-acyltransferase (dodecanoyl-CoA) (r) (EC 2.3.1.9), encoded by WP_034059487.1.
- 3-Oxotetradecanoyl-CoA + H+ + NADH ⇌ (S)-3-Hydroxytetradecanoyl-CoA + NAD+ in the cytosol. 3-hydroxyacyl-CoA dehydrogenase (3-oxotetradecanoyl-CoA) (EC 1.1.1.35), encoded by WP_034057888.1 or WP_034059485.1.
- (S)-3-Hydroxytetradecanoyl-CoA ⇌ H2O + Trans-Tetradec-2-enoyl-CoA in the cytosol. 3-hydroxyacyl-CoA dehydratase (3-hydroxytetradecanoyl-CoA) (EC 4.2.1.74), encoded by WP_034060153.1.
- FAD + Tetradecanoyl-CoA (n-C14:0CoA) ⇌ FADH2 + Trans-Tetradec-2-enoyl-CoA in the cytosol. Acyl-CoA dehydrogenase (tetradecanoyl-CoA) (EC 1.3.99.3), encoded by WP_034059822.1.
- Tetradecenoyl-CoA (n-C14:1CoA) ⇌ Trans-Tetradec-2-enoyl-CoA in the cytosol. 3-cis-2-trans-enoyl-CoA isomerase (EC 5.3.3.8), encoded by WP_034060153.1.
- Acetyl-CoA + Tetradecanoyl-CoA (n-C14:0CoA) ⇌ 3-Oxohexadecanoyl-CoA + CoA in the cytosol. Acetyl-CoA C-acyltransferase (tetradecanoyl-CoA) (r) (EC 2.3.1.9), encoded by WP_034059487.1.
- 3-Oxohexadecanoyl-CoA + H+ + NADH ⇌ (S)-3-Hydroxyhexadecanoyl-CoA + NAD+ in the cytosol. 3-hydroxyacyl-CoA dehydrogenase (3-oxohexadecanoyl-CoA) (EC 1.1.1.35), encoded by WP_034057888.1 or WP_034059485.1.
- (S)-3-Hydroxyhexadecanoyl-CoA ⇌ H2O + Trans-Hexadec-2-enoyl-CoA in the cytosol. 3-hydroxyacyl-CoA dehydratase (3-hydroxyhexadecanoyl-CoA) (EC 4.2.1.74), encoded by WP_034060153.1.
- FAD + Palmitoyl-CoA (n-C16:0CoA) ⇌ FADH2 + Trans-Hexadec-2-enoyl-CoA in the cytosol. Acyl-CoA dehydrogenase (hexadecanoyl-CoA) (EC 1.3.99.3), encoded by WP_034059822.1.
- Hexadecenoyl-CoA (n-C16:1CoA) ⇌ Trans-Hexadec-2-enoyl-CoA in the cytosol. 3-cis-2-trans-enoyl-CoA isomerase (EC 5.3.3.8), encoded by WP_034060153.1.
- 3-Oxooctadecanoyl-CoA + CoA ⇌ Acetyl-CoA + Palmitoyl-CoA (n-C16:0CoA) in the cytosol. Acetyl-CoA acyltransferase (hexadecanoyl-CoA), (r), no gene assigned.
- Acetyl-CoA + ATP + Bicarbonate → ADP + H+ + Malonyl-CoA + Phosphate in the cytosol. Acetyl-CoA carboxylase (EC 6.4.1.2), encoded by WP_034057752.1 and WP_034060499.1 and WP_034060501.1 and WP_034062147.1.
- Acyl carrier protein + Malonyl-CoA ⇌ CoA + Malonyl-[acyl-carrier protein] in the cytosol. Malonyl-CoA-ACP transacylase (EC 2.3.1.86), encoded by WP_034061283.1.
- Acetyl-ACP + H+ + Malonyl-[acyl-carrier protein] → Acyl carrier protein + Acetoacetyl-ACP + CO2 in the cytosol. Beta-ketoacyl-ACP synthase (EC 2.3.1.86), encoded by WP_034057365.1 or WP_034060261.1 or WP_034060497.1 or (WP_034060261.1 and WP_034062010.1).
- Acyl carrier protein + Acetyl-CoA ⇌ Acetyl-ACP + CoA in the cytosol. Acetyl-CoA ACP transacylase (EC 2.3.1.86), encoded by WP_034057365.1 or WP_034060261.1 or WP_034060497.1 or WP_034062010.1 or (WP_013869581.1 and WP_034057365.1).
- Acetyl-CoA + H+ + Malonyl-[acyl-carrier protein] → Acetoacetyl-ACP + CO2 + CoA in the cytosol. Beta-ketoacyl-ACP synthase (2) (EC 2.3.1.180), encoded by WP_034057365.1 or WP_034060261.1 or WP_034060497.1 or (WP_034060261.1 and WP_034062010.1).
- Dodecanoyl-ACP (n-C12:0ACP) + 2 H+ + Malonyl-[acyl-carrier protein] + NADPH → (R)-3-Hydroxytetradecanoyl-[acyl-carrier protein] + Acyl carrier protein + CO2 + NADP+ in the cytosol. 3-hydroxy-myristoyl-ACP synthesis, encoded by (WP_034058972.1 and WP_034060261.1) or (WP_034058972.1 and WP_034060261.1 and WP_034062010.1) or (WP_034059864.1 and WP_034060261.1 and WP_034062010.1).
- H+ + Malonyl-[acyl-carrier protein] → Acetyl-ACP + CO2 in the cytosol. Malonyl-ACP decarboxylase (EC 4.1.1.87), encoded by WP_034057365.1 or WP_034060261.1 or WP_034060497.1.
- Dodecanoyl-CoA (n-C12:0CoA) + FAD → Trans-Dodec-2-enoyl-CoA + FADH2 in the cytosol. Acyl-CoA dehydrogenase (dodecanoyl-CoA) (EC 1.3.99.3), encoded by WP_034059822.1.
- (S)-3-Hydroxydodecanoyl-CoA ⇌ Trans-Dodec-2-enoyl-CoA + H2O in the cytosol. 3-hydroxyacyl-CoA dehydratase (3-hydroxydodecanoyl-CoA) (EC 4.2.1.74), encoded by WP_034060153.1.
- FAD + Stearoyl-CoA (n-C18:0CoA) ⇌ FADH2 + Trans-Octadec-2-enoyl-CoA in the cytosol. Acyl-CoA dehydrogenase (octadecanoyl-CoA), encoded by WP_034059822.1.
- Octadecenoyl-CoA (n-C18:1CoA) ⇌ Trans-Octadec-2-enoyl-CoA in the cytosol. 3-cis-2-trans-enoyl-CoA isomerase (EC 5.3.3.8), encoded by WP_034060153.1.
- (S)-3-Hydroxyoctadecanoyl-CoA ⇌ H2O + Trans-Octadec-2-enoyl-CoA in the cytosol. 3-hydroxyacyl-CoA dehydratase (3-hydroxyoctadecanoyl-CoA) (EC 4.2.1.134), encoded by WP_034060153.1.
- 3-Oxododecanoyl-CoA + H+ + NADH ⇌ (S)-3-Hydroxydodecanoyl-CoA + NAD+ in the cytosol. 3-hydroxyacyl-CoA dehydrogenase (3-oxododecanoyl-CoA) (EC 1.1.1.35), encoded by WP_034057888.1 or WP_034059485.1.
- 3-Oxooctadecanoyl-CoA + H+ + NADH ⇌ (S)-3-Hydroxyoctadecanoyl-CoA + NAD+ in the cytosol. 3-hydroxyacyl-CoA dehydrogenase (3-oxooctadecanoyl-CoA), peroxisomal (EC 1.1.1.35), encoded by WP_034057888.1.

Genes: WP_034058627.1, WP_034059487.1, WP_034061595.1, WP_034057752.1, WP_034060499.1, WP_034060501.1, WP_034062147.1, WP_034059822.1, WP_034059967.1, WP_034057365.1, WP_034060261.1, WP_034060497.1, WP_034062010.1, WP_013869581.1, WP_034060153.1, WP_034057888.1, WP_034059485.1, WP_034058972.1, WP_034059864.1, WP_034061283.1